Pathway: Glyoxylate and dicarboxylate metabolism - Lactobacillus mulieris
KEGG pathway lmul00630
Organism: Lactobacillus mulieris (Prokaryotes > Bacteria > Bacilli > Lactobacillus)
Projected from a reference pathway through KEGG orthologs, so not all of it need apply to this organism.
Only part of this genome's gene assignments is listed here.
Class: Metabolism > Carbohydrate metabolism

Reactions:
* Acetyl-CoA => Acetoacetyl-CoA. 2 Acetyl-CoA <=> CoA + Acetoacetyl-CoA (R00238, EC 2.3.1.9). Catalysed by acetyl-CoA C-acetyltransferase: PUW59_06985.
* Glycine => L-Serine. 5,10-Methylenetetrahydrofolate + Glycine + H2O <=> Tetrahydrofolate + L-Serine (R00945, EC 2.1.2.1). Catalysed by glycine hydroxymethyltransferase: PUW59_07465.
* D-Glycerate => 2-Phospho-D-glycerate. D-Glycerate + ATP <=> 2-Phospho-D-glycerate + ADP (R08572, EC 2.7.1.165). Catalysed by glycerate 2-kinase: PUW59_03895.
* 4-Hydroxy-2-oxoglutarate <=> Pyruvate + Glyoxylate (R00470, EC 4.1.3.42). Catalysed by 2-dehydro-3-deoxyphosphogluconate aldolase / (4S)-4-hydroxy-2-oxoglutarate aldolase: PUW59_03760.
